A KEGG organism pathway
Organism: Endozoicomonas sp. SCSIO W0465 (Prokaryotes > Bacteria > other Gammaproteobacteria > Endozoicomonas)
Projected from a reference pathway through KEGG orthologs, so not all of it need apply to this organism.

Reactions:
- UDP-glucose <=> UDP-glucuronate. UDP-glucose + H2O + 2 NAD+ <=> UDP-glucuronate + 2 NADH + 2 H+ (R00286, EC 1.1.1.22). Catalysed by UDPglucose 6-dehydrogenase: MJO57_04550, MJO57_24355, MJO57_30680.
- D-Glucose 1-phosphate => UDP-glucose. UTP + D-Glucose 1-phosphate <=> Diphosphate + UDP-glucose (R00289, EC 2.7.7.9). Catalysed by UTP--glucose-1-phosphate uridylyltransferase: galU (MJO57_06545), galU (MJO57_24305), galU (MJO57_27200), galU (MJO57_30665).
- D-Ribulose 5-phosphate <=> D-Xylulose 5-phosphate (R01529, EC 5.1.3.1). Catalysed by ribulose-phosphate 3-epimerase: rpe (MJO57_26580).

This pathway is Pentose and glucuronate interconversions - Endozoicomonas sp. SCSIO W0465.
KEGG pathway enw00040
Class: Metabolism > Carbohydrate metabolism
